Organism: Secale cereale
Source: MapMan bin assignment (PLAZA 5.0)

Ring Complex (13):
GWHGASIY001261, GWHGASIY001358, GWHGASIY001361, GWHGASIY003730, GWHGASIY009567, GWHGASIY009593, GWHGASIY010067, GWHGASIY010141, GWHGASIY024513, GWHGASIY024588, GWHGASIY025738, GWHGASIY026384, GWHGASIY031046

Augmin Ring Complex recruiting complex (18):
GWHGASIY002993, GWHGASIY003289, GWHGASIY008110, GWHGASIY010153, GWHGASIY016830, GWHGASIY016957, GWHGASIY019707, GWHGASIY021346, GWHGASIY023384, GWHGASIY023388, GWHGASIY025097, GWHGASIY026066, GWHGASIY026297, GWHGASIY039179, GWHGASIY040866, GWHGASIY040870, GWHGASIY040928, GWHGASIY041225

CCT-interacting folding cofactor (2):
GWHGASIY021417, GWHGASIY021413

MapMan bin: Cytoskeleton organisation > microtubular network > microtubule Tubulin heterodimer formation
Identifier: 20.1.2
Parent bin: Cytoskeleton organisation > microtubular network
Child terms with annotated genes: Cytoskeleton organisation > microtubular network > microtubule Tubulin heterodimer formation > gamma-Tubulin Ring Complex (gamma-TuRC) (13); Cytoskeleton organisation > microtubular network > microtubule Tubulin heterodimer formation > Augmin gamma-Tubulin Ring Complex recruiting complex (18); Cytoskeleton organisation > microtubular network > microtubule Tubulin heterodimer formation > CCT-interacting tubulin folding cofactor (PLP3) (2)
